Protein lipoylation via endogenous pathway in Desulfobacca acetoxidans DSM 11109

Class: Protein modification. Proteins placed by automatic annotation (unreviewed entries).

Sub-pathway: protein N(6)-(lipoyl)lysine from octanoyl-[acyl-carrier-protein]
Step 2 of 2: lipoyl synthase (EC 2.8.1.8). Genes: lipA (Desac_0607, F2NG80)
  [[Fe-S] cluster scaffold protein carrying a second [4Fe-4S](2+) cluster] + N(6)-octanoyl-L-lysyl-[protein] + 2 oxidized [2Fe-2S]-[ferredoxin] + 2 S-adenosyl-L-methionine + 4 H(+) = [[Fe-S] cluster scaffold protein] + N(6)-[(R)-dihydrolipoyl]-L-lysyl-[protein] + 4 Fe(3+) + 2 hydrogen sulfide + 2 5'-deoxyadenosine + 2 L-methionine + 2 reduced [2Fe-2S]-[ferredoxin] [RHEA:16585]
